Legionellosis - Legionella clemsonensis
KEGG pathway lcd05134
Organism: Legionella clemsonensis (Prokaryotes > Bacteria > other Gammaproteobacteria > Legionella)
Genes are placed on KEGG's reference pathway by orthology. The organism may not use every step.
Class: Human Diseases > Infectious disease: bacterial

[Interactions and regulation (reference wiring, genes placed by orthology)]
* clem_04610 [lidA] is linked to 1-Phosphatidyl-1D-myo-inositol 4-phosphate (relation type not given).

[Genes]
* hcpC_2 (clem_10730): Putative beta-lactamase HcpC precursor [K15474]
* groL (clem_03850): 60 kDa chaperonin [K04077; EC 5.6.1.7]
* clem_04610: hypothetical protein [K15481]
* sdhA (clem_01695): Succinate dehydrogenase flavoprotein subunit [K00239; EC 1.3.5.1]
* lepA (clem_10220): Elongation factor 4 [K03596]
* fliC (clem_06020): B-type flagellin [K02406]
